FMN biosynthesis in Lacticaseibacillus paracasei ATCC 334

Class: Cofactor biosynthesis. Proteins placed by automatic annotation (unreviewed entries).

Sub-pathway: FMN from riboflavin (ATP route)
Step 1 of 1: riboflavin kinase (EC 2.7.1.26); FAD synthase (EC 2.7.7.2). Genes: LSEI_1569 (Q038M9)
  riboflavin + ATP = FMN + ADP + H(+) [RHEA:14357]
  FMN + ATP + H(+) = FAD + diphosphate [RHEA:17237]
